A KEGG organism pathway
Organism: Malacoplasma iowae (Prokaryotes > Bacteria > Mycoplasmatota > Malacoplasma)
The steps and any description are KEGG's general ones. This genome's genes are matched to them by orthology.

[Reaction sequence 1 (genes listed for only part of it)]
1) GTP => Formamidopyrimidine nucleoside triphosphate. GTP + H2O <=> Formamidopyrimidine nucleoside triphosphate (R00428, EC 3.5.4.16). Catalysed by GTP cyclohydrolase I: EER00_04705.
2) Formamidopyrimidine nucleoside triphosphate => 2,5-Diaminopyrimidine nucleoside triphosphate. Formamidopyrimidine nucleoside triphosphate + H2O <=> 2,5-Diaminopyrimidine nucleoside triphosphate + Formate (R05046, EC 3.5.4.16). Catalysed by GTP cyclohydrolase I: EER00_04705.
3) 2,5-Diaminopyrimidine nucleoside triphosphate <=> 2,5-Diamino-6-(5'-triphosphoryl-3',4'-trihydroxy-2'-oxopentyl)-amino-4-oxopyrimidine (R05048, EC 3.5.4.16). Catalysed by GTP cyclohydrolase I: EER00_04705.
4) 2,5-Diamino-6-(5'-triphosphoryl-3',4'-trihydroxy-2'-oxopentyl)-amino-4-oxopyrimidine => 7,8-Dihydroneopterin 3'-triphosphate. 7,8-Dihydroneopterin 3'-triphosphate + H2O <=> 2,5-Diamino-6-(5'-triphosphoryl-3',4'-trihydroxy-2'-oxopentyl)-amino-4-oxopyrimidine (R04639, EC 3.5.4.16). Catalysed by GTP cyclohydrolase I: EER00_04705.
5) 7,8-Dihydroneopterin 3'-triphosphate => Dihydroneopterin phosphate. Reaction R04638. No gene is listed for this step.
6) Dihydroneopterin phosphate => 7,8-Dihydroneopterin. Reaction R04621. No gene is listed for this step.
7) 7,8-Dihydroneopterin => 6-(Hydroxymethyl)-7,8-dihydropterin. Reaction R03504. No gene is listed for this step.
8) 6-(Hydroxymethyl)-7,8-dihydropterin => 6-Hydroxymethyl-7,8-dihydropterin diphosphate. Reaction R03503. No gene is listed for this step.
9) From the product of step 7: 6-(Hydroxymethyl)-7,8-dihydropterin => Dihydropteroate. Reaction R03066. No gene is listed for this step.
10) From the product of step 8: 6-Hydroxymethyl-7,8-dihydropterin diphosphate => Dihydropteroate. Reaction R03067. No gene is listed for this step.
11) Dihydropteroate => Dihydrofolate. ATP + Dihydropteroate + L-Glutamate <=> ADP + Orthophosphate + Dihydrofolate (R02237, EC 6.3.2.12, 6.3.2.17). Catalysed by dihydrofolate synthase / folylpolyglutamate synthase: EER00_00860.
12) Dihydrofolate <=> Tetrahydrofolate. Tetrahydrofolate + NAD+ <=> Dihydrofolate + NADH + H+ (R00936, EC 1.5.1.3). Catalysed by dihydrofolate reductase: EER00_00670. Alternatively: Tetrahydrofolate + NADP+ <=> Dihydrofolate + NADPH + H+ (R00939, EC 1.5.1.3). Catalysed by dihydrofolate reductase: EER00_00670.

[Further reactions]
GTP => 2,5-Diamino-6-(5-phospho-D-ribosylamino)pyrimidin-4(3H)-one. GTP + 4 H2O <=> Formate + 2,5-Diamino-6-(5-phospho-D-ribosylamino)pyrimidin-4(3H)-one + 2 Orthophosphate (R00425, EC 3.5.4.25). Catalysed by GTP cyclohydrolase II: ribA (EER00_02060); 3,4-dihydroxy 2-butanone 4-phosphate synthase / GTP cyclohydrolase II: ribB (EER00_05155).
Dihydrofolate <=> Folate. Dihydrofolate + NAD+ <=> Folate + NADH + H+ (R02235, EC 1.5.1.3). Catalysed by dihydrofolate reductase: EER00_00670.
Folate => Tetrahydrofolate. Tetrahydrofolate + 2 NAD+ <=> Folate + 2 NADH + 2 H+ (R00937, EC 1.5.1.3). Catalysed by dihydrofolate reductase: EER00_00670.
Tetrahydrofolate <=> THF-L-glutamate. ATP + Tetrahydrofolate + L-Glutamate <=> ADP + Orthophosphate + THF-L-glutamate (R00942, EC 6.3.2.17). Catalysed by dihydrofolate synthase / folylpolyglutamate synthase: EER00_00860.
Folate => Tetrahydrofolate. Tetrahydrofolate + 2 NADP+ <=> Folate + 2 NADPH + 2 H+ (R00940, EC 1.5.1.3). Catalysed by dihydrofolate reductase: EER00_00670.
Dihydrofolate <=> Folate. Dihydrofolate + NADP+ <=> Folate + NADPH + H+ (R02236, EC 1.5.1.3). Catalysed by dihydrofolate reductase: EER00_00670.
7,8-Dihydrobiopterin => Tetrahydrobiopterin. Tetrahydrobiopterin + NADP+ <=> 7,8-Dihydrobiopterin + NADPH + H+ (R11765, EC 1.5.1.3). Catalysed by dihydrofolate reductase: EER00_00670.
THF-polyglutamate <=> THF-polyglutamate. ATP + THF-polyglutamate(n) + L-Glutamate <=> ADP + Orthophosphate + THF-polyglutamate(n+1) (R04241, EC 6.3.2.17). Catalysed by dihydrofolate synthase / folylpolyglutamate synthase: EER00_00860.

Name of this pathway: Folate biosynthesis - Malacoplasma iowae
KEGG pathway miw00790
Class: Metabolism > Metabolism of cofactors and vitamins
